Citrobacter_braakii_strain_FDAARGOS_638_strain_Not_applicable_SEED_model (emmamglass/reconstructor): Tyrosine metabolism
Organism: Citrobacter braakii
14 reactions and 17 genes.
The model file names no subsystems; reactions are grouped by the subsystem or pathway that their identifiers have in BiGG, VMH, KEGG or MetaCyc, so a group may be only a fragment of its pathway.

1. rxn01203, EC 4.1.2.-
   2,4-Dihydroxyhept-2-enedioate -> Pyruvate + 4-Oxobutanoate  (cytosol_0)
   Genes: fig|57706.84.peg.1001

2. 3-Hydroxyphenylacetate,NADH:oxygen oxidoreductase (3-hydroxylating), EC 1.14.13.3, 1.14.14.9
   NADH + O2 + H+ + 3-Hydroxyphenylacetate -> H2O + NAD + Homoprotocatechuate  (cytosol_0)
   Genes: fig|57706.84.peg.1004

3. 3,4-Dihydroxyphenylacetate:oxygen 2,3-oxidoreductase (decyclizing), EC 1.13.11.15
   O2 + Homoprotocatechuate -> H+ + 5-Carboxymethyl-2-hydroxymuconic semialdehyde  (cytosol_0)
   Genes: fig|57706.84.peg.998 or fig|57706.84.peg.998

4. 5-carboxymethyl-2-hydroxymuconic-semialdehyde:NAD+ oxidoreductase, EC 1.1.1.312, 1.2.1.45, 1.2.1.60
   H2O + NAD + 5-Carboxymethyl-2-hydroxymuconic semialdehyde -> NADH + 2 H+ + 5-Carboxymethyl-2-hydroxymuconate  (cytosol_0)
   Genes: fig|57706.84.peg.997

5. 5 Carboxymethyl 2 hydroxymuconate delta2 delta4 2 oxo delta3 isomerase, EC 5.3.3.10
   5-Carboxymethyl-2-hydroxymuconate <-> 5-Carboxy-2-oxohept-3-enedioate  (cytosol_0)
   Genes: fig|57706.84.peg.999

6. 5-Oxopent-3-ene-1,2,5-tricarboxylate carboxy-lyase, EC 4.1.1.68
   H+ + 5-Carboxy-2-oxohept-3-enedioate -> CO2 + 2-Hydroxyhepta-2,4-dienedioate  (cytosol_0)
   Genes: fig|57706.84.peg.995

7. rxn02885, EC 5.3.2.M1, 5.3.3.-
   2-Hydroxyhepta-2,4-dienedioate -> 2-Oxohept-3-enedioate  (cytosol_0)
   Genes: fig|57706.84.peg.996

8. L tyrosine carboxy lyase tyramine forming, EC 4.1.1.25, 4.1.1.28
   H+ + L-Tyrosine -> CO2 + Tyramine  (cytosol_0)
   Genes: fig|57706.84.peg.1516

9. S-Adenosyl-L-methionine:tyramine N-methyltransferase, EC 2.1.1.27
   S-Adenosyl-L-methionine + Tyramine <-> S-Adenosyl-homocysteine + H+ + N-Methyltyramine  (cytosol_0)
   Genes: fig|57706.84.peg.4406

10. rxn02883, EC 4.2.1.-
   2,4-Dihydroxyhept-2-enedioate -> H2O + 2-Oxohept-3-enedioate  (cytosol_0)
   Genes: fig|57706.84.peg.1000

11. 4-hydroxyphenylacetate,NADH:oxygen oxidoreductase (3-hydroxylating), EC 1.14.13.3, 1.14.14.9
   NADH + O2 + H+ + 4-Hydroxyphenylacetate -> H2O + NAD + Homoprotocatechuate  (cytosol_0)
   Genes: fig|57706.84.peg.1004

12. 3 4 Dihydroxy L phenylalanine carboxy lyase, EC 4.1.1.25, 4.1.1.28
   H+ + L-Dopa <-> CO2 + Dopamine  (cytosol_0)
   Genes: fig|57706.84.peg.1516

13. Gentisate:oxygen 1,2-oxidoreductase (decyclizing), EC 1.13.11.4
   O2 + Gentisate <-> H+ + Maleylpyruvate  (cytosol_0)
   Genes: fig|57706.84.peg.4589

14. 3,4-Dihydroxyphenylethyleneglycol:NAD+ oxidoreductase, EC 1.1.1.1
   NAD + 3,4-Dihydroxyphenylethyleneglycol <-> NADH + H+ + 3,4-Dihydroxymandelaldehyde  (cytosol_0)
   Genes: fig|57706.84.peg.3456 or fig|57706.84.peg.3965 or fig|57706.84.peg.1134 or fig|57706.84.peg.3816 or fig|57706.84.peg.1886 or fig|57706.84.peg.3613

Genes: fig|57706.84.peg.996, fig|57706.84.peg.1001, fig|57706.84.peg.999, fig|57706.84.peg.4406, fig|57706.84.peg.998, fig|57706.84.peg.997, fig|57706.84.peg.1004, fig|57706.84.peg.1516, fig|57706.84.peg.1000, fig|57706.84.peg.4589, fig|57706.84.peg.995, fig|57706.84.peg.3456, fig|57706.84.peg.3965, fig|57706.84.peg.1134, fig|57706.84.peg.3816, fig|57706.84.peg.1886, fig|57706.84.peg.3613